Heme O biosynthesis in Mongoliibacter ruber

Class: Porphyrin-containing compound metabolism. Proteins placed by automatic annotation (unreviewed entries).

Sub-pathway: heme O from protoheme
Step 1 of 1: heme o synthase (EC 2.5.1.141). Genes: ctaB (CLW00_10960, A0A2T0WHU0)
  heme b + (2E,6E)-farnesyl diphosphate + H2O = Fe(II)-heme o + diphosphate [RHEA:28070]
